A KEGG organism pathway
Organism: Penaeus japonicus (kuruma prawn) (Eukaryotes > Animals > other Arthropods > Crustaceans)
Projected from a reference pathway through KEGG orthologs, so not all of it need apply to this organism.

Genes:
Chrac-14 (122257633): DNA polymerase epsilon subunit 3-like isoform X1 [K02326; EC 2.7.7.7]
pont (122266208): ruvB-like 1 [K04499; EC 5.6.2.4]
122263193: ubiquitin carboxyl-terminal hydrolase L5 [K05610; EC 3.4.19.12]
122248068: actin-1-like [K05692]
122248069: actin, clone 302-like isoform X1 [K05692]
122251678: actin, clone 403-like [K05692]
122253575: actin-5C [K05692]
122253576: actin-3-like [K05692]
122265178: actin, non-muscle 6.2-like [K05692]
HDAC1 (122257912): probable histone deacetylase 1-B [K06067; EC 3.5.1.98]
Nipped-A (122255588): transformation/transcription domain-associated protein-like isoform X1 [K08874]
122258199: transcriptional repressor protein YY1-like [K09201]
Caf1-55 (122260468): chromatin assembly factor 1 p55 subunit isoform X1 [K10752]
122242135: histone H2A [K11251]
122243823: histone H2A [K11251]
122248562: histone H2A [K11251]
122250825: histone H2A-like [K11251]
122252899: histone H2A-like [K11251]
122256098: histone H2A [K11251]
122257544: histone H2A-like [K11251]
122259261: histone H2A [K11251]
122259329: histone H2A [K11251]
122259840: histone H2A [K11251]
122259841: histone H2A [K11251]
122259842: histone H2A [K11251]
His2Av (122261540): histone H2A.V [K11251]
122261728: core histone macro-H2A.1-like isoform X1 [K11251]
122262834: histone H2A-like [K11251]
122264273: histone H2A-like [K11251]
122267623: histone H2A-like [K11251]
Tip60 (122252099): histone acetyltransferase KAT5-like [K11304; EC 2.3.1.48]
Ing3 (122245078): inhibitor of growth protein 3-like [K11319]
122255471: bromodomain-containing protein 8-like isoform X1 [K11321]
E(Pc) (122267245): enhancer of polycomb homolog 1-like isoform X1 [K11322]
DMAP1 (122245866): DNA methyltransferase 1-associated protein 1-like [K11324]
rept (122255197): ruvB-like 2 [K11338; EC 5.6.2.3]
MRG15 (122251327): LOW QUALITY PROTEIN: mortality factor 4-like protein 1 [K11339]
Gas41 (122242291): YEATS domain-containing protein 4-like [K11341]
MrgBP (122252589): MRG/MORF4L-binding protein-like [K11343]
SmD3 (122253018): chromatin modification-related protein MEAF6-like isoform X1 [K11344]
MBD-like (122247534): methyl-CpG-binding domain protein 3-like [K11590]
Mi-2 (122266295): chromodomain-helicase-DNA-binding protein Mi-2 homolog isoform X1 [K11643; EC 5.6.2.-]
brm (122249047): transcription activator BRG1-like isoform X1 [K11647; EC 5.6.2.-]
122265013: transcription activator BRG1-like isoform X1 [K11647; EC 5.6.2.-]
Snr1 (122260086): SWI/SNF-related matrix-associated actin-dependent regulator of chromatin subfamily B member 1-like isoform X1 [K11648]
mor (122247586): SWI/SNF complex subunit SMARCC1-like [K11649]
Bap60 (122260238): brahma-associated protein of 60 kDa-like isoform X1 [K11650]
Bap111 (122252847): tropomyosin-1, isoforms 33/34-like isoform X1 [K11651]
Bap55 (122249985): actin-like protein 6B [K11652]
osa (122243343): trithorax group protein osa-like isoform X1 [K11653]
Iswi (122252627): chromatin-remodeling complex ATPase chain Iswi-like isoform X1 [K11654; EC 5.6.2.-]
Acf (122253963): bromodomain adjacent to zinc finger domain protein 1A-like isoform X1 [K11655]
LSm3 (122245959): chromatin accessibility complex protein 1-like isoform X1 [K11656]
122250928: remodeling and spacing factor 1-like isoform X1 [K11657]
122249677: tyrosine-protein kinase BAZ1B-like [K11658]
122253632: metastasis-associated protein MTA3-like isoform X1 [K11660]
dom (122244475): helicase domino-like [K11661; EC 5.6.2.-]
Arp6 (122262675): actin-related protein 6-like [K11662]
122259356: zinc finger HIT domain-containing protein 1-like [K11663]
YL-1 (122247953): vacuolar protein sorting-associated protein 72 homolog [K11664]
Ino80 (122268126): chromatin-remodeling ATPase INO80-like isoform X1 [K11665; EC 5.6.2.-]
122255309: INO80 complex subunit B-like [K11666]
122258161: INO80 complex subunit B-like [K11666]
122246146: INO80 complex subunit C-like [K11667]
122253014: uncharacterized protein LOC122253014 isoform X1 [K11668]
122266471: sericin-2-like isoform X1 [K11669]
122253623: TCF3 fusion partner homolog isoform X1 [K11670]
122260263: nuclear factor related to kappa-B-binding protein-like isoform X1 [K11671]
Arp5 (122252595): actin-related protein 5-like isoform X1 [K11672]
122244573: actin-related protein 8-like [K11673]
Rcd5 (122243063): microspherule protein 1-like isoform X1 [K11674]
122262752: bromodomain-containing protein 7-like [K11723]
Nurf-38 (122261643): inorganic pyrophosphatase-like isoform X1 [K11726; EC 3.6.1.1]
E(bx) (122247704): nucleosome-remodeling factor subunit NURF301-like [K11728]
polybromo (122243081): protein polybromo-1-like [K11757]
Bap170 (122265975): AT-rich interactive domain-containing protein 2-like [K11765]
122250070: zinc finger protein ubi-d4 A-like isoform X1 [K13196]
d4 (122250696): zinc finger protein ubi-d4-like isoform X1 [K13196]
simj (122264475): transcription factor dcp-66-like isoform X1 [K23194]
122258061: chromatin complexes subunit BAP18-like isoform X1 [K23406]
BCL7-like (122260343): B-cell CLL/lymphoma 7 protein family member A-like [K25605]
CDK2AP1 (122247188): uncharacterized protein LOC122247188 [K26454]

This pathway is ATP-dependent chromatin remodeling - Penaeus japonicus (kuruma prawn).
KEGG pathway pja03082
Class: Genetic Information Processing > Chromosome
